Pantothenate/CoA biosynthesis in Rivularia PCC 7116

Genome GCF_000316665.1 (Cyanobacteriota); 6 of 13 orthologous groups present.

- PanB, Ketopantoate hydroxymethyltransferase (COG0413; EC 2.1.2.11): RIV7116_RS16780 (WP_044291944.1, 255 aa)
- PanD, Aspartate 1-decarboxylase (COG0853; EC 4.1.1.11): RIV7116_RS05390 (WP_015117261.1, 129 aa)
- PanC, Pantothenate synthetase (pantoate--beta-alanine ligase, AMP-forming) (COG0414; EC 6.3.2.1): RIV7116_RS13135 (WP_015118788.1, 534 aa)
- CoaBC, Phosphopantothenoylcysteine synthetase (COG0452; EC 4.1.1.36;EC 6.3.2.5): RIV7116_RS22190 (WP_015120563.1, 395 aa)
- CoaD, Phosphopantetheine adenylyltransferase (COG0669; EC 2.7.7.3): RIV7116_RS07330 (WP_015117651.1, 185 aa)
- CoaE, Dephospho-CoA kinase (COG0237; EC 2.7.1.24): RIV7116_RS32375 (WP_015122572.1, 194 aa)
Not found in this genome: PanE (COG1893), GadA (COG0076), aPPS (COG1701), CoaA (COG1072), PanK (COG5146), PoK (COG1829), CAB4 (COG1019)
